Beta-ketoadipate pathway in Acinetobacter defluvii

Class: Aromatic compound metabolism. Proteins placed by automatic annotation (unreviewed entries).

Sub-pathway: 5-oxo-4,5-dihydro-2-furylacetate from catechol
Step 1 of 3: catechol 1,2-dioxygenase (EC 1.13.11.1). Genes: catA (DJ533_02035, A0A2S2F911), catA (DJ533_09570, A0A2S2FCY0)
  catechol + O2 = cis,cis-muconate + 2 H(+) [RHEA:23852]
Step 3 of 3: muconolactone Delta-isomerase (EC 5.3.3.4). Genes: catC (DJ533_11835, A0A2S2FE10)
  (S)-muconolactone = (4,5-dihydro-5-oxofuran-2-yl)-acetate [RHEA:12348]
